Secondary bile acid biosynthesis - Ruegeria conchae
KEGG pathway rcon00121
Organism: Ruegeria conchae (Prokaryotes > Bacteria > Alphaproteobacteria > Ruegeria)
Projected from a reference pathway through KEGG orthologs, so not all of it need apply to this organism.
Class: Metabolism > Lipid metabolism

## Genes
K3740_02245: SDR family oxidoreductase [K00076; EC 1.1.1.159]
